# Vitamin digestion and absorption - Eulemur rufifrons (Bennett's brown lemur)
KEGG pathway eruf04977
Organism: Eulemur rufifrons (Bennett's brown lemur) (Eukaryotes > Animals > Mammals > Primates)
The steps and any description are KEGG's general ones. This genome's genes are matched to them by orthology.
Only part of this genome's gene assignments is listed here.
Class: Organismal Systems > Digestive system

[Interactions and regulation (reference wiring, genes placed by orthology)]
* CUBN binds AMN.
* Cyanocobalamin/Methylcobalamin/Cobamide coenzyme binds CUBN.
* Cyanocobalamin/Methylcobalamin/Cobamide coenzyme binds MMACHC.
* TCN2 binds Cyanocobalamin/Methylcobalamin/Cobamide coenzyme.
* Retinol binds RBP2.

[Genes]
* LRAT (138398912): phosphatidylcholine-retinol O-acyltransferase [K00678; EC 2.3.1.135]
* BTD (138388062): biotinidase [K01435; EC 3.5.1.12]
* ABCC1 (138394670): ATP-binding cassette, subfamily C (CFTR/MRP), member 1 [K05665; EC 7.6.2.3]
* ABCD4 (138395848): ATP-binding cassette, subfamily D (ALD), member 4 [K05678; EC 7.6.2.8]
* APOA1 (138385120): apolipoprotein A-I [K08757]
* APOA4 (138383806): apolipoprotein A-IV [K08760]
* SCARB1 (138401569): scavenger receptor class B, member 1 [K13885]
* 138376301: pancreatic triacylglycerol lipase [K14073; EC 3.1.1.3]
* SLC5A6 (138400256): solute carrier family 5 (sodium-dependent multivitamin transporter), member 6 [K14386]
* APOB (138400160): apolipoprotein B [K14462]
* FOLH1 (138385150): glutamate carboxypeptidase II (folate hydrolase 1) [K14592; EC 3.4.17.21]
* SLC19A1 (138387784): solute carrier family 19 (folate transporter), member 1 [K14609]
* SLC19A3 (138381845): solute carrier family 19 (thiamine transporter), member 2/3 [K14610]
* SLC19A2 (138389744): solute carrier family 19 (thiamine transporter), member 2/3 [K14610]
* 138377518: solute carrier family 23 (nucleobase transporter), member 1 [K14611]
* SLC23A1 (138392895): solute carrier family 23 (nucleobase transporter), member 1 [K14611]
* SLC46A1 (138392007): MFS transporter, PCFT/HCP family, solute carrier family 46 (folate transporter), member 1 [K14613]
* CUBN (138375293): cubilin [K14616]
* LMBRD1 (138395285): LMBR1 domain-containing protein 1 [K14617]
* MMACHC (138389481): cyanocobalamin reductase (cyanide-eliminating) / alkylcobalamin dealkylase [K14618; EC 1.16.1.6, 2.5.1.151]
* TCN2 (138401821): transcobalamin-2 [K14619]
* SLC52A3 (138400956): riboflavin transporter 2 [K14620]
* PLB1 (138400201): phospholipase B1, membrane-associated [K14621; EC 3.1.1.4, 3.1.1.5]
* RBP2 (138386638): retinol binding protein 2 [K14622]
* AMN (138396698): protein amnionless [K18259]
